UMP biosynthesis via salvage pathway in Thermosyntropha lipolytica DSM 11003

Class: Pyrimidine metabolism. Proteins placed by automatic annotation (unreviewed entries).

Other members. Genes: SAMN02745221_01039 (A0A1M5MVW6)
